Organism: Albimonas donghaensis. Proteins placed by automatic annotation (unreviewed entries).

Member: 3-deoxy-8-phosphooctulonate synthase (EC 2.5.1.55). Genes: kdsA (SAMN05444336_101117, A0A1H2QPW6)
  D-arabinose 5-phosphate + phosphoenolpyruvate + H2O = 3-deoxy-alpha-D-manno-2-octulosonate-8-phosphate + phosphate [RHEA:14053]

Pathway: lipopolysaccharide biosynthesis (bacterial outer membrane biogenesis) in Albimonas donghaensis.
